Energy Metabolism in Lewinella cohaerens DSM 23179
Subsystem of EMBL GEMs Lewinella cohaerens DSM 23179, a genome-scale metabolic model of Lewinella cohaerens DSM 23179. It holds 3 reactions and 1 gene.
The model file names no subsystems; reactions are grouped by the subsystem or pathway that their identifiers have in BiGG, VMH, KEGG or MetaCyc, so a group may be only a fragment of its pathway.

reaction | equation | compartment | EC | gene rule | PMID
FERIRDe: Quinon:iron(III) oxidoreductase | 2 Fe3+ [extracellular space] + Ubiquinol [cytosol] => 2 Fe2+ [extracellular space] + 2 H+ [extracellular space] + Ubiquinone [cytosol] | several | - | - | -
FLNDPR2r: Flavodoxin : nadp reductase | 2 Flavodoxin reduced + H+ + NADH + 2 NADP+ <=> 2 Flavodoxin semi oxidized + NAD+ + 2 NADPH | cytosol | - | - | -
NADHDH: NADH dehydrogenase | 3 H+ [cytosol] + NADH [cytosol] + Ubiquinone [cytosol] => NAD+ [cytosol] + 2 H+ [extracellular space] + Ubiquinol [cytosol] | several | - | WP_026211189.1 | -